FMN biosynthesis in Haloflavibacter putidus

Class: Cofactor biosynthesis. Proteins placed by automatic annotation (unreviewed entries).

Sub-pathway: FMN from riboflavin (ATP route)
Step 1 of 1: riboflavin kinase (EC 2.7.1.26); FAD synthase (EC 2.7.7.2). Genes: FKR84_10040 (A0A507ZTM8)
  riboflavin + ATP = FMN + ADP + H(+) [RHEA:14357]
  FMN + ATP + H(+) = FAD + diphosphate [RHEA:17237]
